Protein homeostasis > proteolysis > serine-type peptidase activities > chloroplast Clp-type protease complex > non-proteolytic core component ClpR
Oryza sativa ssp. japonica, MapMan bin assignment (PLAZA 5.0)

Identifier: 19.4.2.9.2
Parent bin: Protein homeostasis > proteolysis > serine-type peptidase activities > chloroplast Clp-type protease complex

Genes assigned to this bin (3):
- LOC4339792 (ATP-dependent Clp protease proteolytic subunit-related protein 1, chloroplastic)
- LOC4325168 (ATP-dependent Clp protease proteolytic subunit-related protein 4, chloroplastic)
- LOC4332811 (ATP-dependent Clp protease proteolytic subunit-related protein 3, chloroplastic)
